Agmatine biosynthesis in Sulfuricaulis limicola

Class: Amine and polyamine biosynthesis. Proteins placed by automatic annotation (unreviewed entries).

Sub-pathway: agmatine from L-arginine
Step 1 of 1: arginine decarboxylase (EC 4.1.1.19). Genes: speA (SCL_0053, A0A1B4XC28)
  L-arginine + H(+) = agmatine + CO2 [RHEA:17641]
